Pathway: Lipopolysaccharide biosynthesis - Ottowia oryzae
KEGG pathway otk00540
Organism: Ottowia oryzae (Prokaryotes > Bacteria > Betaproteobacteria > Ottowia)
The steps and any description are KEGG's general ones. This genome's genes are matched to them by orthology.
Class: Metabolism > Glycan biosynthesis and metabolism

KDO2-lipid A biosynthesis, Raetz pathway, LpxL-LpxM type (module M00060, partly present)
1) UDP-N-acetyl-alpha-D-glucosamine => UDP-3-O-(3-hydroxytetradecanoyl)-N-acetylglucosamine. (3R)-3-Hydroxytetradecanoyl-[acyl-carrier protein] + UDP-N-acetyl-alpha-D-glucosamine <=> Acyl-carrier protein + UDP-3-O-(3-hydroxytetradecanoyl)-N-acetylglucosamine (R04567, EC 2.3.1.129). Catalysed by UDP-N-acetylglucosamine acyltransferase: C6570_14015.
2) UDP-3-O-(3-hydroxytetradecanoyl)-N-acetylglucosamine => UDP-3-O-(3-hydroxytetradecanoyl)-D-glucosamine. UDP-3-O-(3-hydroxytetradecanoyl)-N-acetylglucosamine + H2O <=> UDP-3-O-(3-hydroxytetradecanoyl)-D-glucosamine + Acetate (R04587, EC 3.5.1.108). Catalysed by UDP-3-O-[3-hydroxymyristoyl] N-acetylglucosamine deacetylase: C6570_00175.
3) UDP-3-O-(3-hydroxytetradecanoyl)-D-glucosamine => UDP-2,3-bis(3-hydroxytetradecanoyl)glucosamine. UDP-3-O-(3-hydroxytetradecanoyl)-D-glucosamine + (3R)-3-Hydroxytetradecanoyl-[acyl-carrier protein] <=> UDP-2,3-bis(3-hydroxytetradecanoyl)glucosamine + Acyl-carrier protein (R04550, EC 2.3.1.191). Catalysed by UDP-3-O-[3-hydroxymyristoyl] glucosamine N-acyltransferase: lpxD (C6570_14025).
4) UDP-2,3-bis(3-hydroxytetradecanoyl)glucosamine => Lipid X. UDP-2,3-bis(3-hydroxytetradecanoyl)glucosamine + H2O <=> UMP + Lipid X (R04549, EC 3.6.1.54). Catalysed by UDP-2,3-diacylglucosamine hydrolase: C6570_14700.
5) UDP-2,3-bis(3-hydroxytetradecanoyl)glucosamine + Lipid X => Lipid A disaccharide. UDP-2,3-bis(3-hydroxytetradecanoyl)glucosamine + Lipid X <=> UDP + Lipid A disaccharide (R04606, EC 2.4.1.182). Catalysed by lipid-A-disaccharide synthase: lpxB (C6570_14005).
6) Lipid A disaccharide => 2,3,2'3'-Tetrakis(3-hydroxytetradecanoyl)-D-glucosaminyl-1,6-beta-D-glucosamine 1,4'-bisphosphate. ATP + Lipid A disaccharide <=> ADP + 2,3,2'3'-Tetrakis(3-hydroxytetradecanoyl)-D-glucosaminyl-1,6-beta-D-glucosamine 1,4'-bisphosphate (R04657, EC 2.7.1.130). Catalysed by tetraacyldisaccharide 4'-kinase: C6570_16170.
7) 2,3,2'3'-Tetrakis(3-hydroxytetradecanoyl)-D-glucosaminyl-1,6-beta-D-glucosamine 1,4'-bisphosphate => 3-Deoxy-D-manno-octulosonyl-lipid IV(A). 2,3,2'3'-Tetrakis(3-hydroxytetradecanoyl)-D-glucosaminyl-1,6-beta-D-glucosamine 1,4'-bisphosphate + CMP-3-deoxy-D-manno-octulosonate <=> 3-Deoxy-D-manno-octulosonyl-lipid IV(A) + CMP (R04658, EC 2.4.99.12). Catalysed by 3-deoxy-D-manno-octulosonic-acid transferase: C6570_14980.
8) 3-Deoxy-D-manno-octulosonyl-lipid IV(A) => KDO2-lipid IVA. 3-Deoxy-D-manno-octulosonyl-lipid IV(A) + CMP-3-deoxy-D-manno-octulosonate <=> KDO2-lipid IVA + CMP (R05074, EC 2.4.99.13). Catalysed by 3-deoxy-D-manno-octulosonic-acid transferase: C6570_14980.
9) KDO2-lipid IVA => Lauroyl-KDO2-lipid IV(A). Dodecanoyl-[acyl-carrier protein] + KDO2-lipid IVA <=> Lauroyl-KDO2-lipid IV(A) + Acyl-carrier protein (R05146, EC 2.3.1.241). Catalysed by Kdo2-lipid IVA lauroyltransferase/acyltransferase: C6570_17000, C6570_17005.
10) Lauroyl-KDO2-lipid IV(A) => KDO2-lipid A. Reaction R05075. No gene is listed for this step.

Further reactions
  1-Dephospho-KDO2-lipid A => 1-PEtN-KDO2-lipid A. Phosphatidylethanolamine + 1-Dephospho-KDO2-lipid A <=> Diacylglycerol + 1-PEtN-KDO2-lipid A (R12202, EC 2.7.8.43). Catalysed by lipid A ethanolaminephosphotransferase: C6570_11115.
  Lipid IVB => Deacyl-lipid IVB. Lipid IVB + H2O <=> Deacyl-lipid IVB + (R)-3-Hydroxymyristic acid (R12198, EC 3.1.1.-). Catalysed by lipid A 3-O-deacylase: C6570_07605.
  2,3,2'3'-Tetrakis(3-hydroxytetradecanoyl)-D-glucosaminyl-1,6-beta-D-glucosamine 1,4'-bisphosphate => Deacyl-lipid IVA. 2,3,2'3'-Tetrakis(3-hydroxytetradecanoyl)-D-glucosaminyl-1,6-beta-D-glucosamine 1,4'-bisphosphate + H2O <=> Deacyl-lipid IVA + (R)-3-Hydroxymyristic acid (R12199, EC 3.1.1.-). Catalysed by lipid A 3-O-deacylase: C6570_07605.
  KDO2-lipid A => KDO2-lipid A 1-(2-aminoethyl diphosphate). Phosphatidylethanolamine + KDO2-lipid A <=> Diacylglycerol + KDO2-lipid A 1-(2-aminoethyl diphosphate) (R11555, EC 2.7.8.43). Catalysed by lipid A ethanolaminephosphotransferase: C6570_11115.
  KDO2-lipid A 1-(2-aminoethyl diphosphate) => KDO2-lipid A 1,4'-bis(2-aminoethyl diphosphate). Phosphatidylethanolamine + KDO2-lipid A 1-(2-aminoethyl diphosphate) <=> Diacylglycerol + KDO2-lipid A 1,4'-bis(2-aminoethyl diphosphate) (R11557, EC 2.7.8.43). Catalysed by lipid A ethanolaminephosphotransferase: C6570_11115.
  Octadecanoyl-[acyl-carrier protein] + H. pylori KDO2-lipid IVA <=> Stearoyl-KDO2-lipid IVA + Acyl-carrier protein (R12193, EC 2.3.1.-). Catalysed by Kdo2-lipid IVA lauroyltransferase/acyltransferase: C6570_17000, C6570_17005.
  3-Deoxy-D-manno-octulosonyl-lipid IV(A) + CMP-3-deoxy-D-manno-octulosonate <=> Di[3-deoxy-D-manno-octulosonyl]-lipid IV(A) + CMP (R06285, EC 2.4.99.13). Catalysed by 3-deoxy-D-manno-octulosonic-acid transferase: C6570_14980.
